Glutathione metabolism in Egretta garzetta

Class: Sulfur metabolism. Proteins placed by automatic annotation (unreviewed entries).

Member: glutathione gamma-glutamate hydrolase (EC 3.4.19.13); gamma-glutamyltransferase (EC 2.3.2.2). Genes: Z169_10710 (A0A091K6U7)
  glutathione + H2O = L-cysteinylglycine + L-glutamate [RHEA:28807]
  an S-substituted glutathione + H2O = an S-substituted L-cysteinylglycine + L-glutamate [RHEA:59468]
  an N-terminal (5-L-glutamyl)-[peptide] + an alpha-amino acid = 5-L-glutamyl amino acid + an N-terminal L-alpha-aminoacyl-[peptide] [RHEA:23904]
Member: glutathione gamma-glutamate hydrolase (EC 3.4.19.13); gamma-glutamyltransferase (EC 2.3.2.2). Genes: Z169_10621 (A0A091IP73)
  an S-substituted glutathione + H2O = an S-substituted L-cysteinylglycine + L-glutamate [RHEA:59468]
  glutathione + H2O = L-cysteinylglycine + L-glutamate [RHEA:28807]
  an N-terminal (5-L-glutamyl)-[peptide] + an alpha-amino acid = 5-L-glutamyl amino acid + an N-terminal L-alpha-aminoacyl-[peptide] [RHEA:23904]
Member: glutathione gamma-glutamate hydrolase (EC 3.4.19.13); gamma-glutamyltransferase (EC 2.3.2.2); leukotriene-C4 hydrolase (EC 3.4.19.14). Genes: Z169_10711 (A0A091JG08)
  an S-substituted glutathione + H2O = an S-substituted L-cysteinylglycine + L-glutamate [RHEA:59468]
  glutathione + H2O = L-cysteinylglycine + L-glutamate [RHEA:28807]
  an N-terminal (5-L-glutamyl)-[peptide] + an alpha-amino acid = 5-L-glutamyl amino acid + an N-terminal L-alpha-aminoacyl-[peptide] [RHEA:23904]
  leukotriene C4 + H2O = leukotriene D4 + L-glutamate [RHEA:31563]
  S-[(2E,6E,10E)-geranylgeranyl]-L-glutathione + H2O = S-[(2E,6E,10E)-geranylgeranyl]-L-cysteinylglycine + L-glutamate [RHEA:65120]
